Citric acid cycle in Gemmiger formicilis ERR1203953
Subsystem of AGORA2 Gemmiger formicilis ERR1203953, a genome-scale metabolic model of Gemmiger formicilis ERR1203953, version 2.01. It holds 10 reactions and 8 genes.
Reactions are grouped by the subsystem they have in other AGORA2 strains.

reaction | equation | compartment | EC | gene rule | PMID
isocitrate dehydrogenase NAD | Isocitrate + NAD+ <=> 2-Oxoglutarate + CO2 + NADH | cytoplasm | 1.1.1.41 | ERR1203953.contigs.RAST.CDS.62 | -
Oxaloacetate synthase, reversible | Citrate + CoA + H+ <=> Acetyl-CoA + H2O + Oxaloacetate | cytoplasm | 2.3.3.1, 2.3.3.3, 4.1.3.7 | ERR1203953.contigs.RAST.CDS.61 or ERR1203953.contigs.RAST.CDS.1205 | -
phosphoenolpyruvate carboxykinase | ATP + Oxaloacetate <=> ADP + CO2 + Phosphoenolpyruvate | cytoplasm | 4.1.1.49 | ERR1203953.contigs.RAST.CDS.1221 | -
succinate dehyrdogenase | FADH2 + Ubiquinone-8 <=> FAD + Ubiquinol-8 | cytoplasm | 1.3.99.1 | unknown gene and (ERR1203953.contigs.RAST.CDS.357 or ERR1203953.contigs.RAST.CDS.358) | -
fumarate reductase | Fumarate + Menaquinol 8 => Menaquinone 8 + Succinate | cytoplasm | 1.3.99.1 | ERR1203953.contigs.RAST.CDS.357 or ERR1203953.contigs.RAST.CDS.358 or ((ERR1203953.contigs.RAST.CDS.358 or ERR1203953.contigs.RAST.CDS.357) and unknown gene) | -
succinate dehydrogenase | FAD + Succinate <=> FADH2 + Fumarate | cytoplasm | 1.3.5.2 | (ERR1203953.contigs.RAST.CDS.358 or ERR1203953.contigs.RAST.CDS.357) and unknown genes | -
fumarate reductase | 2-Demethylmenaquinol 8 + Fumarate => 2-Demethylmenaquinone 8 + Succinate | cytoplasm | 1.3.99.1 | ERR1203953.contigs.RAST.CDS.357 or ERR1203953.contigs.RAST.CDS.358 or ((ERR1203953.contigs.RAST.CDS.358 or ERR1203953.contigs.RAST.CDS.357) and unknown gene) | -
succinate dehydrogenase (irreversible) | Ubiquinone-8 + Succinate => Fumarate + Ubiquinol-8 | cytoplasm | 1.3.5.2 | ERR1203953.contigs.RAST.CDS.358 or ERR1203953.contigs.RAST.CDS.357 or ((ERR1203953.contigs.RAST.CDS.358 or ERR1203953.contigs.RAST.CDS.357) and unknown gene) | -
fumarate reductase | Fumarate + Ubiquinol-8 => Ubiquinone-8 + Succinate | cytoplasm | 1.3.99.1 | - | -
Fumarase | Fumarate + H2O <=> L-malate | cytoplasm | 4.2.1.2 | ERR1203953.contigs.RAST.CDS.2210 or ERR1203953.contigs.RAST.CDS.2211 | -